Organism: Durio zibethinus
Source: MapMan bin assignment (PLAZA 5.0)

Genes assigned to this bin (6):
Duzib093G1980, Duzib177G0380, Duzib041G0391, Duzib116G0464, Duzib268G1503, Duzib128G1284

MapMan bin: Protein modification > phosphorylation > protein serine/threonine phosphatase superfamily > PPM/PP2C Mn/Mg-dependent phosphatase families > clade H phosphatase
Identifier: 18.4.25.2.8
Parent bin: Protein modification > phosphorylation > protein serine/threonine phosphatase superfamily > PPM/PP2C Mn/Mg-dependent phosphatase families
